Organism: Pedobacter metabolipauper. Proteins placed by automatic annotation (unreviewed entries).

Sub-pathway: malonyl-CoA from acetyl-CoA
Step 1 of 1: biotin carboxylase (EC 6.3.4.14). Genes: ATK78_2243 (A0A4R6SZF7)
  N(6)-biotinyl-L-lysyl-[protein] + hydrogencarbonate + ATP = N(6)-carboxybiotinyl-L-lysyl-[protein] + ADP + phosphate + H(+) [RHEA:13501]
Step 1 of 1: acetyl-CoA carboxytransferase (EC 2.1.3.15). Genes: accA (ATK78_3758, A0A4R6SRJ9), accD (ATK78_4041, A0A4R6ST32)
  N(6)-carboxybiotinyl-L-lysyl-[protein] + acetyl-CoA = N(6)-biotinyl-L-lysyl-[protein] + malonyl-CoA [RHEA:54728]

Not placed at a step:
Other members. Genes: ATK78_3096 (A0A4R6SV11)

Pathway: malonyl-CoA biosynthesis (lipid metabolism) in Pedobacter metabolipauper.
